# Cytoskeleton organisation > microtubular network > microtubule Tubulin heterodimer formation > gamma-Tubulin Ring Complex (gamma-TuRC) > regulatory component GCP-WD/NEDD1

Organism: Solanum lycopersicum
Source: MapMan bin assignment (PLAZA 5.0)

Genes assigned to this bin (1):
- LOC101257744 (protein NEDD1)

Identifier: 20.1.2.1.7
Parent bin: Cytoskeleton organisation > microtubular network > microtubule Tubulin heterodimer formation > gamma-Tubulin Ring Complex (gamma-TuRC)
